Pathway: Biotin metabolism - Bacteroides finegoldii
KEGG pathway bfin00780
Organism: Bacteroides finegoldii (Prokaryotes > Bacteria > Bacteroidota > Bacteroides)
Genes are placed on KEGG's reference pathway by orthology. The organism may not use every step.
Only part of this genome's gene assignments is listed here.
Class: Metabolism > Metabolism of cofactors and vitamins

Biotin (vitamin H or vitamin B7) is the essential cofactor of biotin-dependent carboxylases, such as pyruvate carboxylase and acetyl-CoA carboxylase. Mammals cannot synthesize biotin, while in bacteria, fungi, and plants it is synthesized from pimelate thioester through different pathways. In E. coli and many organisms, pimelate thioester is derived from malonyl-ACP. The pathway starts with the methylation to malonyl-ACP methyl ester, followed by the fatty acid chain elongation cycle to form pimeloyl-ACP methyl ester, which is then demethylated to form pimeloyl-ACP. Pimeloyl-ACP is converted to biotin through the final four steps in the biotin bicyclic ring assembly, which are conserved among biotin-producing organisms. In B. subtilis, biotin is derived from pimeloyl-ACP formed by oxidative cleavage of long-chain acyl-ACPs. Some bacteria synthesize biotin from pimeloyl-CoA derived from pimelate. Biotin is covalently attached to biotin-dependent carboxylase by biotin protein ligase, also known as holocarboxylase synthase in mammals, to form an active holocarboxylase. After degradation of the biotinylated carboxylase into biocytin, it is further degraded by biotinidase to release free biotin, which is recycled in holocarboxylase synthesis. Biotin is catabolized by beta-oxidation of the valeric acid side chain or oxidation of sulfur in the heterocyclic ring.

Reactions
* Malonyl-[acyl-carrier protein] => Malonyl-[acp] methyl ester. S-Adenosyl-L-methionine + Malonyl-[acyl-carrier protein] <=> S-Adenosyl-L-homocysteine + Malonyl-[acp] methyl ester (R09543, EC 2.1.1.197). Catalysed by malonyl-CoA O-methyltransferase: bioC (BFINE_29210).
* 3-Ketoglutaryl-[acp] methyl ester => 3-Hydroxyglutaryl-[acp] methyl ester. 3-Ketoglutaryl-[acp] methyl ester + NADPH + H+ <=> 3-Hydroxyglutaryl-[acp] methyl ester + NADP+ (R10116, EC 1.1.1.100). Catalysed by 3-oxoacyl-[acyl-carrier protein] reductase: BFINE_02330.
* 3-Ketopimeloyl-[acp] methyl ester => 3-Hydroxypimeloyl-[acp] methyl ester. 3-Ketopimeloyl-[acp] methyl ester + NADPH + H+ <=> 3-Hydroxypimeloyl-[acp] methyl ester + NADP+ (R10120, EC 1.1.1.100). Catalysed by 3-oxoacyl-[acyl-carrier protein] reductase: BFINE_02330.
